Glycerophospholipid metabolism in Oceanospirillum linum ATCC 11336
Subsystem of EMBL GEMs Oceanospirillum linum ATCC 11336, a genome-scale metabolic model of Oceanospirillum linum ATCC 11336. It holds 117 reactions and 15 genes.
The model file names no subsystems; reactions are grouped by the subsystem or pathway that their identifiers have in BiGG, VMH, KEGG or MetaCyc, so a group may be only a fragment of its pathway.

1. Acyl-(acyl carrier protein):phosphate acyltransferase (C12:0)
   Dodecanoyl-ACP (n-C12:0ACP) + H+ + Phosphate -> Acyl carrier protein + Dodecanoly-phosphate (n-C12:0)  (cytosol)
   Genes: WP_077242679.1 and WP_077242682.1

2. Acylphosphatase (C12:0)
   Dodecanoly-phosphate (n-C12:0) + H2O -> Dodecanoate (n-C12:0) + 2 H+ + Phosphate  (cytosol)
   Genes: WP_078319297.1

3. Acyl-(acyl carrier protein):phosphate acyltransferase (C14:0)
   H+ + Myristoyl-ACP (n-C14:0ACP) + Phosphate -> Acyl carrier protein + Tetradecanoyl-phosphate (n-C14:0)  (cytosol)
   Genes: WP_077242679.1 and WP_077242682.1

4. Acylphosphatase (C14:0)
   H2O + Tetradecanoyl-phosphate (n-C14:0) -> 2 H+ + Phosphate + Tetradecanoate (n-C14:0)  (cytosol)
   Genes: WP_078319297.1

5. Acyl-(acyl carrier protein):phosphate acyltransferase (C14:1)
   H+ + Phosphate + Cis-tetradec-7-enoyl-[acyl-carrier protein] (n-C14:1) -> Acyl carrier protein + Tetradecanoyl-phosphate (n-C14:1)  (cytosol)
   Genes: WP_077242679.1 and WP_077242682.1

6. Acyl-phosphate:glycerol-3-phosphate acyltransferase (C14:1)
   Glycerol 3-phosphate + Tetradecanoyl-phosphate (n-C14:1) -> 1-tetradec-7-enoyl-sn-glycerol 3-phosphate + H+ + Phosphate  (cytosol)

7. 1-tetradec-7-enoyl-sn-glycerol 3-phosphate O-acyltransferase (n-C14:1), EC 2.3.1.51
   1-tetradec-7-enoyl-sn-glycerol 3-phosphate + Cis-tetradec-7-enoyl-[acyl-carrier protein] (n-C14:1) -> Acyl carrier protein + 1,2-ditetradec-7-enoyl-sn-glycerol 3-phosphate  (cytosol)
   Genes: WP_078320655.1

8. CDP-diacylglycerol synthetase (n-C14:1), EC 2.7.7.41
   CTP + H+ + 1,2-ditetradec-7-enoyl-sn-glycerol 3-phosphate -> CDP-1,2-ditetradec-7-enoylglycerol + Diphosphate  (cytosol)

9. Phosphatidylglycerol synthase (n-C14:1)
   CDP-1,2-ditetradec-7-enoylglycerol + Glycerol 3-phosphate -> CMP + H+ + Phosphatidylglycerophosphate (ditetradec-7-enoyl, n-C14:1)  (cytosol)

10. Phosphatidylserine syntase (n-C14:1)
   CDP-1,2-ditetradec-7-enoylglycerol + L-Serine -> CMP + H+ + Phosphatidylserine (ditetradec-7-enoyl, n-C14:1)  (cytosol)

11. Phosphatidylserine decarboxylase (n-C14:1)
   H+ + Phosphatidylserine (ditetradec-7-enoyl, n-C14:1) -> CO2 + Phosphatidylethanolamine (ditetradec-7-enoyl, n-C14:1)  (cytosol)

12. Acylphosphatase (C14:1)
   H2O + Tetradecanoyl-phosphate (n-C14:1) -> 2 H+ + Phosphate + Tetradecenoate (n-C14:1)  (cytosol)
   Genes: WP_078319297.1

13. 2-acyl-glycerophospho-glycerol acyltransferase (n-C14:1)
   2-Acyl-sn-glycero-3-phosphoglycerol (n-C14:1) + ATP + Tetradecenoate (n-C14:1) -> AMP + Phosphatidylglycerol (ditetradec-7-enoyl, n-C14:1) + Diphosphate  (cytosol)

14. Acyl-(acyl carrier protein):phosphate acyltransferase (C16:0)
   H+ + Palmitoyl-ACP (n-C16:0ACP) + Phosphate -> Acyl carrier protein + Hexadecanoyl-phosphate (n-C16:0)  (cytosol)
   Genes: WP_077242679.1 and WP_077242682.1

15. Acylphosphatase (C16:0)
   H2O + Hexadecanoyl-phosphate (n-C16:0) -> 2 H+ + Hexadecanoate (n-C16:0) + Phosphate  (cytosol)
   Genes: WP_078319297.1

16. Acyl-(acyl carrier protein):phosphate acyltransferase (C16:1)
   H+ + Cis-hexadec-9-enoyl-[acyl-carrier protein] (n-C16:1) + Phosphate -> Acyl carrier protein + Hexadecanoyl-phosphate (n-C16:1)  (cytosol)
   Genes: WP_077242679.1 and WP_077242682.1

17. Acylphosphatase (C16:1)
   H2O + Hexadecanoyl-phosphate (n-C16:1) -> 2 H+ + Hexadecenoate (n-C16:1) + Phosphate  (cytosol)
   Genes: WP_078319297.1

18. Acyl-(acyl carrier protein):phosphate acyltransferase (C18:0)
   H+ + Octadecanoyl-ACP (n-C18:0ACP) + Phosphate -> Acyl carrier protein + Octadecanoyl-phosphate (n-C18:0)  (cytosol)
   Genes: WP_077242679.1 and WP_077242682.1

19. Acylphosphatase (C18:0)
   H2O + Octadecanoyl-phosphate (n-C18:0) -> 2 H+ + Octadecanoate (n-C18:0) + Phosphate  (cytosol)
   Genes: WP_078319297.1

20. Acyl-(acyl carrier protein):phosphate acyltransferase (C18:1)
   H+ + Cis-octadec-11-enoyl-[acyl-carrier protein] (n-C18:1) + Phosphate -> Acyl carrier protein + Octadecanoyl-phosphate (n-C18:1)  (cytosol)
   Genes: WP_077242679.1 and WP_077242682.1

21. Acylphosphatase (C18:1)
   H2O + Octadecanoyl-phosphate (n-C18:1) -> 2 H+ + Octadecenoate (n-C18:1) + Phosphate  (cytosol)
   Genes: WP_078319297.1

22. Glycerophosphodiester phosphodiesterase (Glycerophosphoethanolamine), EC 3.1.4.46
   Sn-Glycero-3-phosphoethanolamine + H2O -> Ethanolamine + Glycerol 3-phosphate + H+  (cytosol)
   Genes: WP_078318872.1

23. Glycerol-3-phosphate acyltransferase (C12:0), EC 2.3.1.15
   Dodecanoyl-ACP (n-C12:0ACP) + Glycerol 3-phosphate -> 1-dodecanoyl-sn-glycerol 3-phosphate + Acyl carrier protein  (cytosol)
   Genes: WP_078320022.1

24. 1-tetradecanoyl-sn-glycerol 3-phosphate O-acyltransferase (n-C12:0), EC 2.3.1.51
   1-dodecanoyl-sn-glycerol 3-phosphate + Dodecanoyl-ACP (n-C12:0ACP) -> Acyl carrier protein + 1,2-didodecanoyl-sn-glycerol 3-phosphate  (cytosol)
   Genes: WP_078320655.1

25. CDP-diacylglycerol synthetase (n-C12:0), EC 2.7.7.41
   CTP + H+ + 1,2-didodecanoyl-sn-glycerol 3-phosphate -> CDP-1,2-didodecanoylglycerol + Diphosphate  (cytosol)
   Genes: WP_077243080.1

26. Phosphatidylglycerol synthase (n-C12:0), EC 2.7.8.5
   CDP-1,2-didodecanoylglycerol + Glycerol 3-phosphate -> CMP + H+ + Phosphatidylglycerophosphate (didodecanoyl, n-C12:0)  (cytosol)
   Genes: WP_078319843.1

27. Phosphatidylglycerol phosphate phosphatase (n-C14:0), EC 3.1.3.27
   H2O + Phosphatidylglycerophosphate (didodecanoyl, n-C12:0) -> Phosphatidylglycerol (didodecanoyl, n-C12:0) + Phosphate  (cytosol)
   Genes: WP_078320869.1

28. Phosphatidylserine syntase (n-C12:0), EC 2.7.8.8
   CDP-1,2-didodecanoylglycerol + L-Serine -> CMP + H+ + Phosphatidylserine (didodecanoyl, n-C12:0)  (cytosol)
   Genes: WP_078319472.1

29. Phosphatidylserine decarboxylase (n-C12:0), EC 4.1.1.65
   H+ + Phosphatidylserine (didodecanoyl, n-C12:0) -> CO2 + Phosphatidylethanolamine (didodecanoyl, n-C12:0)  (cytosol)
   Genes: WP_078320201.1

30. Glycerol-3-phosphate acyltransferase (C14:0), EC 2.3.1.15
   Glycerol 3-phosphate + Myristoyl-ACP (n-C14:0ACP) -> 1-tetradecanoyl-sn-glycerol 3-phosphate + Acyl carrier protein  (cytosol)

31. 1-tetradecanoyl-sn-glycerol 3-phosphate O-acyltransferase (n-C14:0), EC 2.3.1.51
   1-tetradecanoyl-sn-glycerol 3-phosphate + Myristoyl-ACP (n-C14:0ACP) -> Acyl carrier protein + 1,2-ditetradecanoyl-sn-glycerol 3-phosphate  (cytosol)
   Genes: WP_078320655.1

32. CDP-diacylglycerol synthetase (n-C14:0), EC 2.7.7.41
   CTP + H+ + 1,2-ditetradecanoyl-sn-glycerol 3-phosphate -> CDP-1,2-ditetradecanoylglycerol + Diphosphate  (cytosol)

33. Phosphatidylglycerol synthase (n-C14:0)
   CDP-1,2-ditetradecanoylglycerol + Glycerol 3-phosphate -> CMP + H+ + Phosphatidylglycerophosphate (ditetradecanoyl, n-C14:0)  (cytosol)

34. Phosphatidylglycerol phosphate phosphatase (n-C14:0)
   H2O + Phosphatidylglycerophosphate (ditetradecanoyl, n-C14:0) -> Phosphatidylglycerol (ditetradecanoyl, n-C14:0) + Phosphate  (cytosol)

35. Phosphatidylserine syntase (n-C14:0)
   CDP-1,2-ditetradecanoylglycerol + L-Serine -> CMP + H+ + Phosphatidylserine (ditetradecanoyl, n-C14:0)  (cytosol)

36. Phosphatidylserine decarboxylase (n-C14:0)
   H+ + Phosphatidylserine (ditetradecanoyl, n-C14:0) -> CO2 + Phosphatidylethanolamine (ditetradecanoyl, n-C14:0)  (cytosol)

37. Glycerol-3-phosphate acyltransferase (C14:1), EC 2.3.1.15
   Glycerol 3-phosphate + Cis-tetradec-7-enoyl-[acyl-carrier protein] (n-C14:1) -> 1-tetradec-7-enoyl-sn-glycerol 3-phosphate + Acyl carrier protein  (cytosol)

38. Glycerol-3-phosphate acyltransferase (C16:0), EC 2.3.1.15
   Glycerol 3-phosphate + Palmitoyl-ACP (n-C16:0ACP) -> 1-hexadecanoyl-sn-glycerol 3-phosphate + Acyl carrier protein  (cytosol)
   Genes: WP_078320022.1

39. 1-hexadecanoyl-sn-glycerol 3-phosphate O-acyltransferase (n-C16:0), EC 2.3.1.51
   1-hexadecanoyl-sn-glycerol 3-phosphate + Palmitoyl-ACP (n-C16:0ACP) -> Acyl carrier protein + 1,2-dihexadecanoyl-sn-glycerol 3-phosphate  (cytosol)
   Genes: WP_078320655.1

40. CDP-diacylglycerol synthetase (n-C16:0), EC 2.7.7.41
   CTP + H+ + 1,2-dihexadecanoyl-sn-glycerol 3-phosphate -> CDP-1,2-dihexadecanoylglycerol + Diphosphate  (cytosol)
   Genes: WP_077243080.1

41. Phosphatidylglycerol synthase (n-C16:0), EC 2.7.8.5
   CDP-1,2-dihexadecanoylglycerol + Glycerol 3-phosphate -> CMP + H+ + Phosphatidylglycerophosphate (dihexadecanoyl, n-C16:0)  (cytosol)
   Genes: WP_078319843.1

42. Phosphatidylglycerol phosphate phosphatase (n-C16:0), EC 3.1.3.27
   H2O + Phosphatidylglycerophosphate (dihexadecanoyl, n-C16:0) -> Phosphatidylglycerol (dihexadecanoyl, n-C16:0) + Phosphate  (cytosol)
   Genes: WP_078320869.1

43. Phosphatidylserine syntase (n-C16:0), EC 2.7.8.8
   CDP-1,2-dihexadecanoylglycerol + L-Serine -> CMP + H+ + Phosphatidylserine (dihexadecanoyl, n-C16:0)  (cytosol)
   Genes: WP_078319472.1

44. Phosphatidylserine decarboxylase (n-C16:0), EC 4.1.1.65
   H+ + Phosphatidylserine (dihexadecanoyl, n-C16:0) -> CO2 + Phosphatidylethanolamine (dihexadecanoyl, n-C16:0)  (cytosol)
   Genes: WP_078320201.1

45. Glycerol-3-phosphate acyltransferase (C16:1), EC 2.3.1.15
   Glycerol 3-phosphate + Cis-hexadec-9-enoyl-[acyl-carrier protein] (n-C16:1) -> 1-hexadec-9-enoyl-sn-glycerol 3-phosphate + Acyl carrier protein  (cytosol)
   Genes: WP_078320022.1

46. 1-hexadec-7-enoyl-sn-glycerol 3-phosphate O-acyltransferase (n-C16:1), EC 2.3.1.51
   1-hexadec-9-enoyl-sn-glycerol 3-phosphate + Cis-hexadec-9-enoyl-[acyl-carrier protein] (n-C16:1) -> Acyl carrier protein + 1,2-dihexadec-9-enoyl-sn-glycerol 3-phosphate  (cytosol)
   Genes: WP_078320655.1

47. CDP-diacylglycerol synthetase (n-C16:1), EC 2.7.7.41
   CTP + H+ + 1,2-dihexadec-9-enoyl-sn-glycerol 3-phosphate -> CDP-1,2-dihexadec-9-enoylglycerol + Diphosphate  (cytosol)
   Genes: WP_077243080.1

48. Phosphatidylglycerol synthase (n-C16:1), EC 2.7.8.5
   CDP-1,2-dihexadec-9-enoylglycerol + Glycerol 3-phosphate -> CMP + H+ + Phosphatidylglycerophosphate (dihexadec-9-enoyl, n-C16:1)  (cytosol)
   Genes: WP_078319843.1

49. Phosphatidylglycerol phosphate phosphatase (n-C16:1), EC 3.1.3.27
   H2O + Phosphatidylglycerophosphate (dihexadec-9-enoyl, n-C16:1) -> Phosphatidylglycerol (dihexadec-9-enoyl, n-C16:1) + Phosphate  (cytosol)
   Genes: WP_078320869.1

50. Phosphatidylserine syntase (n-C16:1), EC 2.7.8.8
   CDP-1,2-dihexadec-9-enoylglycerol + L-Serine -> CMP + H+ + Phosphatidylserine (dihexadec-9-enoyl, n-C16:1)  (cytosol)
   Genes: WP_078319472.1

51. Phosphatidylserine decarboxylase (n-C16:1), EC 4.1.1.65
   H+ + Phosphatidylserine (dihexadec-9-enoyl, n-C16:1) -> CO2 + Phosphatidylethanolamine (dihexadec-9enoyl, n-C16:1)  (cytosol)
   Genes: WP_078320201.1

52. Glycerol-3-phosphate acyltransferase (C18:0), EC 2.3.1.15
   Glycerol 3-phosphate + Octadecanoyl-ACP (n-C18:0ACP) -> 1-octadecanoyl-sn-glycerol 3-phosphate + Acyl carrier protein  (cytosol)
   Genes: WP_078320022.1

53. 1-octadecanoyl-sn-glycerol 3-phosphate O-acyltransferase (n-C18:0), EC 2.3.1.51
   1-octadecanoyl-sn-glycerol 3-phosphate + Octadecanoyl-ACP (n-C18:0ACP) -> Acyl carrier protein + 1,2-dioctadecanoyl-sn-glycerol 3-phosphate  (cytosol)
   Genes: WP_078320655.1

54. CDP-diacylglycerol synthetase (n-C18:0), EC 2.7.7.41
   CTP + H+ + 1,2-dioctadecanoyl-sn-glycerol 3-phosphate -> CDP-1,2-dioctadecanoylglycerol + Diphosphate  (cytosol)
   Genes: WP_077243080.1

55. Phosphatidylglycerol synthase (n-C18:0), EC 2.7.8.5
   CDP-1,2-dioctadecanoylglycerol + Glycerol 3-phosphate -> CMP + H+ + Phosphatidylglycerophosphate (dioctadecanoyl, n-C18:0)  (cytosol)
   Genes: WP_078319843.1

56. Phosphatidylglycerol phosphate phosphatase (n-C18:0), EC 3.1.3.27
   H2O + Phosphatidylglycerophosphate (dioctadecanoyl, n-C18:0) -> Phosphatidylglycerol (dioctadecanoyl, n-C18:0) + Phosphate  (cytosol)
   Genes: WP_078320869.1

57. Phosphatidylserine syntase (n-C18:0), EC 2.7.8.8
   CDP-1,2-dioctadecanoylglycerol + L-Serine -> CMP + H+ + Phosphatidylserine (dioctadecanoyl, n-C18:0)  (cytosol)
   Genes: WP_078319472.1

58. Phosphatidylserine decarboxylase (n-C18:0), EC 4.1.1.65
   H+ + Phosphatidylserine (dioctadecanoyl, n-C18:0) -> CO2 + Phosphatidylethanolamine (dioctadecanoyl, n-C18:0)  (cytosol)
   Genes: WP_078320201.1

59. Glycerol-3-phosphate acyltransferase (C18:1), EC 2.3.1.15
   Glycerol 3-phosphate + Cis-octadec-11-enoyl-[acyl-carrier protein] (n-C18:1) -> 1-octadec-11-enoyl-sn-glycerol 3-phosphate + Acyl carrier protein  (cytosol)
   Genes: WP_078320022.1

60. 1-octadec-7-enoyl-sn-glycerol 3-phosphate O-acyltransferase (n-C18:1), EC 2.3.1.51
   1-octadec-11-enoyl-sn-glycerol 3-phosphate + Cis-octadec-11-enoyl-[acyl-carrier protein] (n-C18:1) -> Acyl carrier protein + 1,2-dioctadec-11-enoyl-sn-glycerol 3-phosphate  (cytosol)
   Genes: WP_078320655.1

61. CDP-diacylglycerol synthetase (n-C18:1), EC 2.7.7.41
   CTP + H+ + 1,2-dioctadec-11-enoyl-sn-glycerol 3-phosphate -> CDP-1,2-dioctadec-11-enoylglycerol + Diphosphate  (cytosol)
   Genes: WP_077243080.1

62. Phosphatidylglycerol synthase (n-C18:1), EC 2.7.8.5
   CDP-1,2-dioctadec-11-enoylglycerol + Glycerol 3-phosphate -> CMP + H+ + Phosphatidylglycerophosphate (dioctadec-11-enoyl, n-C18:1)  (cytosol)
   Genes: WP_078319843.1

63. Phosphatidylglycerol phosphate phosphatase (n-C18:1), EC 3.1.3.27
   H2O + Phosphatidylglycerophosphate (dioctadec-11-enoyl, n-C18:1) -> Phosphatidylglycerol (dioctadec-11-enoyl, n-C18:1) + Phosphate  (cytosol)
   Genes: WP_078320869.1

64. Phosphatidylserine syntase (n-C18:1), EC 2.7.8.8
   CDP-1,2-dioctadec-11-enoylglycerol + L-Serine -> CMP + H+ + Phosphatidylserine (dioctadec-11-enoyl, n-C18:1)  (cytosol)
   Genes: WP_078319472.1

65. Phosphatidylserine decarboxylase (n-C18:1), EC 4.1.1.65
   H+ + Phosphatidylserine (dioctadec-11-enoyl, n-C18:1) -> CO2 + Phosphatidylethanolamine (dioctadec-11-enoyl, n-C18:1)  (cytosol)
   Genes: WP_078320201.1

66. Glycerol-3-phosphate dehydrogenase (NAD), EC 1.1.1.94
   Glycerol 3-phosphate + NAD+ <-> Dihydroxyacetone phosphate + H+ + NADH  (cytosol)
   Genes: WP_078319431.1

67. Glycerol 3 phosphate dehydrogenase  menaquinone 7
   Glycerol 3-phosphate + Menaquinone 7 -> Dihydroxyacetone phosphate + Menaquinol 7  (cytosol)
   Genes: WP_078319130.1

68. Glycerophosphodiester phosphodiesterase (Glycerophosphoglycerol), EC 3.1.4.46
   Glycerophosphoglycerol + H2O -> Glycerol + Glycerol 3-phosphate + H+  (cytosol)
   Genes: WP_078318872.1

69. Phosphatidylglycerol phosphate phosphatase (periplasm, n-C14:0), EC 3.1.3.27
   H2O + Phosphatidylglycerophosphate (didodecanoyl, n-C12:0) -> Phosphatidylglycerol (didodecanoyl, n-C12:0) + Phosphate  (periplasm)
   Genes: WP_078320869.1

70. Phospholipase A2 (phosphatidylglycerol, n-C12:0) (periplasm)
   H2O + Phosphatidylglycerol (didodecanoyl, n-C12:0) -> 1-Acyl-sn-glycero-3-phosphoglycerol (n-C12:0) + Dodecanoate (n-C12:0) + H+  (periplasm)
   Genes: WP_077242696.1

71. Lysophospholipase L1 (2-acylglycerophosphoglycerol, n-C12:0) (periplasm)
   1-Acyl-sn-glycero-3-phosphoglycerol (n-C12:0) + H2O -> Dodecanoate (n-C12:0) + Glycerophosphoglycerol + H+  (periplasm)
   Genes: WP_077243100.1

72. Phosphatidylglycerol phosphate phosphatase (periplasm, n-C14:1)
   H2O + Phosphatidylglycerophosphate (ditetradec-7-enoyl, n-C14:1) -> Phosphatidylglycerol (ditetradec-7-enoyl, n-C14:1) + Phosphate  (periplasm)

73. Phospholipase A1 (phosphatidylglycerol, n-C14:1) (periplasm)
   H2O + Phosphatidylglycerol (ditetradec-7-enoyl, n-C14:1) -> 2-Acyl-sn-glycero-3-phosphoglycerol (n-C14:1) + H+ + Tetradecenoate (n-C14:1)  (periplasm)
   Genes: WP_077242696.1

74. Phospholipase A2 (phosphatidylglycerol, n-C14:1) (periplasm)
   H2O + Phosphatidylglycerol (ditetradec-7-enoyl, n-C14:1) -> 1-Acyl-sn-glycero-3-phosphoglycerol (n-C14:1) + H+ + Tetradecenoate (n-C14:1)  (periplasm)
   Genes: WP_077242696.1

75. Lysophospholipase L1 (2-acylglycerophosphoglycerol, n-C14:1) (periplasm)
   1-Acyl-sn-glycero-3-phosphoglycerol (n-C14:1) + H2O -> Glycerophosphoglycerol + H+ + Tetradecenoate (n-C14:1)  (periplasm)
   Genes: WP_077243100.1

76. Phosphatidylglycerol phosphate phosphatase (periplasm, n-C16:0), EC 3.1.3.27
   H2O + Phosphatidylglycerophosphate (dihexadecanoyl, n-C16:0) -> Phosphatidylglycerol (dihexadecanoyl, n-C16:0) + Phosphate  (periplasm)
   Genes: WP_078320869.1

77. Phospholipase A2 (phosphatidylglycerol, n-C16:0) (periplasm)
   H2O + Phosphatidylglycerol (dihexadecanoyl, n-C16:0) -> 1-Acyl-sn-glycero-3-phosphoglycerol (n-C16:0) + H+ + Hexadecanoate (n-C16:0)  (periplasm)
   Genes: WP_077242696.1

78. Lysophospholipase L1 (2-acylglycerophosphoglycerol, n-C16:0) (periplasm)
   1-Acyl-sn-glycero-3-phosphoglycerol (n-C16:0) + H2O -> Glycerophosphoglycerol + H+ + Hexadecanoate (n-C16:0)  (periplasm)
   Genes: WP_077243100.1

79. Phosphatidylglycerol phosphate phosphatase (periplasm, n-C16:1), EC 3.1.3.27
   H2O + Phosphatidylglycerophosphate (dihexadec-9-enoyl, n-C16:1) -> Phosphatidylglycerol (dihexadec-9-enoyl, n-C16:1) + Phosphate  (periplasm)
   Genes: WP_078320869.1

80. Phospholipase A2 (phosphatidylglycerol, n-C16:1) (periplasm)
   H2O + Phosphatidylglycerol (dihexadec-9-enoyl, n-C16:1) -> 1-Acyl-sn-glycero-3-phosphoglycerol (n-C16:1) + H+ + Hexadecenoate (n-C16:1)  (periplasm)
   Genes: WP_077242696.1

81. Lysophospholipase L1 (2-acylglycerophosphoglycerol, n-C16:1) (periplasm)
   1-Acyl-sn-glycero-3-phosphoglycerol (n-C16:1) + H2O -> Glycerophosphoglycerol + H+ + Hexadecenoate (n-C16:1)  (periplasm)
   Genes: WP_077243100.1

82. Phosphatidylglycerol phosphate phosphatase (periplasm, n-C18:0), EC 3.1.3.27
   H2O + Phosphatidylglycerophosphate (dioctadecanoyl, n-C18:0) -> Phosphatidylglycerol (dioctadecanoyl, n-C18:0) + Phosphate  (periplasm)
   Genes: WP_078320869.1

83. Phospholipase A2 (phosphatidylglycerol, n-C18:0) (periplasm)
   H2O + Phosphatidylglycerol (dioctadecanoyl, n-C18:0) -> 1-Acyl-sn-glycero-3-phosphoglycerol (n-C18:0) + H+ + Octadecanoate (n-C18:0)  (periplasm)
   Genes: WP_077242696.1

84. Lysophospholipase L1 (2-acylglycerophosphoglycerol, n-C18:0) (periplasm)
   1-Acyl-sn-glycero-3-phosphoglycerol (n-C18:0) + H2O -> Glycerophosphoglycerol + H+ + Octadecanoate (n-C18:0)  (periplasm)
   Genes: WP_077243100.1

85. Phosphatidylglycerol phosphate phosphatase (periplasm, n-C18:1), EC 3.1.3.27
   H2O + Phosphatidylglycerophosphate (dioctadec-11-enoyl, n-C18:1) -> Phosphatidylglycerol (dioctadec-11-enoyl, n-C18:1) + Phosphate  (periplasm)
   Genes: WP_078320869.1

86. Phospholipase A2 (phosphatidylglycerol, n-C18:1) (periplasm)
   H2O + Phosphatidylglycerol (dioctadec-11-enoyl, n-C18:1) -> 1-Acyl-sn-glycero-3-phosphoglycerol (n-C18:1) + H+ + Octadecenoate (n-C18:1)  (periplasm)
   Genes: WP_077242696.1

87. Lysophospholipase L1 (2-acylglycerophosphoglycerol, n-C18:1) (periplasm)
   1-Acyl-sn-glycero-3-phosphoglycerol (n-C18:1) + H2O -> Glycerophosphoglycerol + H+ + Octadecenoate (n-C18:1)  (periplasm)
   Genes: WP_077243100.1

88. Phospholipase A2 (phosphatidate, n-C12:0) (periplasm), EC 3.1.1.4
   H2O + 1,2-didodecanoyl-sn-glycerol 3-phosphate -> 1-dodecanoyl-sn-glycerol 3-phosphate + Dodecanoate (n-C12:0) + H+  (periplasm)
   Genes: WP_077242696.1

89. Lysophospholipase L1 (2-acylglycerophosphotidate, n-C12:0) (periplasm), EC 3.1.1.5
   1-dodecanoyl-sn-glycerol 3-phosphate + H2O -> Dodecanoate (n-C12:0) + Glycerol 3-phosphate + H+  (periplasm)
   Genes: WP_077243100.1

90. Phospholipase A2 (phosphatidate, n-C14:0) (periplasm), EC 3.1.1.4
   H2O + 1,2-ditetradecanoyl-sn-glycerol 3-phosphate -> 1-tetradecanoyl-sn-glycerol 3-phosphate + H+ + Tetradecanoate (n-C14:0)  (periplasm)
   Genes: WP_077242696.1

91. Lysophospholipase L1 (2-acylglycerophosphotidate, n-C14:0) (periplasm), EC 3.1.1.5
   1-tetradecanoyl-sn-glycerol 3-phosphate + H2O -> Glycerol 3-phosphate + H+ + Tetradecanoate (n-C14:0)  (periplasm)
   Genes: WP_077243100.1

92. Phospholipase A2 (phosphatidate, n-C14:1) (periplasm), EC 3.1.1.4
   H2O + 1,2-ditetradec-7-enoyl-sn-glycerol 3-phosphate -> 1-tetradec-7-enoyl-sn-glycerol 3-phosphate + H+ + Tetradecenoate (n-C14:1)  (periplasm)
   Genes: WP_077242696.1

93. Lysophospholipase L1 (2-acylglycerophosphotidate, n-C14:1) (periplasm), EC 3.1.1.5
   1-tetradec-7-enoyl-sn-glycerol 3-phosphate + H2O -> Glycerol 3-phosphate + H+ + Tetradecenoate (n-C14:1)  (periplasm)
   Genes: WP_077243100.1

94. Phospholipase A2 (phosphatidate, n-C16:0) (periplasm), EC 3.1.1.4
   H2O + 1,2-dihexadecanoyl-sn-glycerol 3-phosphate -> 1-hexadecanoyl-sn-glycerol 3-phosphate + H+ + Hexadecanoate (n-C16:0)  (periplasm)
   Genes: WP_077242696.1

95. Lysophospholipase L1 (2-acylglycerophosphotidate, n-C16:0) (periplasm), EC 3.1.1.5
   1-hexadecanoyl-sn-glycerol 3-phosphate + H2O -> Glycerol 3-phosphate + H+ + Hexadecanoate (n-C16:0)  (periplasm)
   Genes: WP_077243100.1

96. Phospholipase A2 (phosphatidate, n-C16:1) (periplasm)
   H2O + 1,2-dihexadec-9-enoyl-sn-glycerol 3-phosphate -> 1-hexadec-9-enoyl-sn-glycerol 3-phosphate + H+ + Hexadecenoate (n-C16:1)  (periplasm)
   Genes: WP_077242696.1

97. Lysophospholipase L1 (2-acylglycerophosphotidate, n-C16:1) (periplasm)
   1-hexadec-9-enoyl-sn-glycerol 3-phosphate + H2O -> Glycerol 3-phosphate + H+ + Hexadecenoate (n-C16:1)  (periplasm)
   Genes: WP_077243100.1

98. Phospholipase A2 (phosphatidate, n-C18:0) (periplasm), EC 3.1.1.4
   H2O + 1,2-dioctadecanoyl-sn-glycerol 3-phosphate -> 1-octadecanoyl-sn-glycerol 3-phosphate + H+ + Octadecanoate (n-C18:0)  (periplasm)
   Genes: WP_077242696.1

99. Lysophospholipase L1 (2-acylglycerophosphotidate, n-C18:0) (periplasm), EC 3.1.1.5
   1-octadecanoyl-sn-glycerol 3-phosphate + H2O -> Glycerol 3-phosphate + H+ + Octadecanoate (n-C18:0)  (periplasm)
   Genes: WP_077243100.1

100. Phospholipase A2 (phosphatidate, n-C18:1) (periplasm)
   H2O + 1,2-dioctadec-11-enoyl-sn-glycerol 3-phosphate -> 1-octadec-11-enoyl-sn-glycerol 3-phosphate + H+ + Octadecenoate (n-C18:1)  (periplasm)
   Genes: WP_077242696.1

101. Lysophospholipase L1 (2-acylglycerophosphotidate, n-C18:1) (periplasm)
   1-octadec-11-enoyl-sn-glycerol 3-phosphate + H2O -> Glycerol 3-phosphate + H+ + Octadecenoate (n-C18:1)  (periplasm)
   Genes: WP_077243100.1

102. Phospholipase A2 (phosphatidylethanolamine, n-C12:0) (periplasm)
   H2O + Phosphatidylethanolamine (didodecanoyl, n-C12:0) -> 1-Acyl-sn-glycero-3-phosphoethanolamine (n-C12:0) + Dodecanoate (n-C12:0) + H+  (periplasm)
   Genes: WP_077242696.1

103. Lysophospholipase L1 (2-acylglycerophosphoethanolamine, n-C12:0) (periplasm)
   1-Acyl-sn-glycero-3-phosphoethanolamine (n-C12:0) + H2O -> Dodecanoate (n-C12:0) + Sn-Glycero-3-phosphoethanolamine + H+  (periplasm)
   Genes: WP_077243100.1

104. Phospholipase A2 (phosphatidylethanolamine, n-C14:0) (periplasm)
   H2O + Phosphatidylethanolamine (ditetradecanoyl, n-C14:0) -> 1-Acyl-sn-glycero-3-phosphoethanolamine (n-C14:0) + H+ + Tetradecanoate (n-C14:0)  (periplasm)
   Genes: WP_077242696.1

105. Lysophospholipase L1 (2-acylglycerophosphoethanolamine, n-C14:0) (periplasm)
   1-Acyl-sn-glycero-3-phosphoethanolamine (n-C14:0) + H2O -> Sn-Glycero-3-phosphoethanolamine + H+ + Tetradecanoate (n-C14:0)  (periplasm)
   Genes: WP_077243100.1

106. Phospholipase A2 (phosphatidylethanolamine, n-C14:1) (periplasm)
   H2O + Phosphatidylethanolamine (ditetradec-7-enoyl, n-C14:1) -> 1-Acyl-sn-glycero-3-phosphoethanolamine (n-C14:1) + H+ + Tetradecenoate (n-C14:1)  (periplasm)
   Genes: WP_077242696.1

107. Lysophospholipase L1 (2-acylglycerophosphoethanolamine, n-C14:1) (periplasm)
   1-Acyl-sn-glycero-3-phosphoethanolamine (n-C14:1) + H2O -> Sn-Glycero-3-phosphoethanolamine + H+ + Tetradecenoate (n-C14:1)  (periplasm)
   Genes: WP_077243100.1

108. Phospholipase A2 (phosphatidylethanolamine, n-C16:0) (periplasm)
   H2O + Phosphatidylethanolamine (dihexadecanoyl, n-C16:0) -> 1-Acyl-sn-glycero-3-phosphoethanolamine (n-C16:0) + H+ + Hexadecanoate (n-C16:0)  (periplasm)
   Genes: WP_077242696.1

109. Lysophospholipase L1 (2-acylglycerophosphoethanolamine, n-C16:0) (periplasm)
   1-Acyl-sn-glycero-3-phosphoethanolamine (n-C16:0) + H2O -> Sn-Glycero-3-phosphoethanolamine + H+ + Hexadecanoate (n-C16:0)  (periplasm)
   Genes: WP_077243100.1

110. Phospholipase A2 (phosphatidylethanolamine, n-C16:1) (periplasm)
   H2O + Phosphatidylethanolamine (dihexadec-9enoyl, n-C16:1) -> 1-Acyl-sn-glycero-3-phosphoethanolamine (n-C16:1) + H+ + Hexadecenoate (n-C16:1)  (periplasm)
   Genes: WP_077242696.1

111. Lysophospholipase L1 (2-acylglycerophosphoethanolamine, n-C16:1) (periplasm)
   1-Acyl-sn-glycero-3-phosphoethanolamine (n-C16:1) + H2O -> Sn-Glycero-3-phosphoethanolamine + H+ + Hexadecenoate (n-C16:1)  (periplasm)
   Genes: WP_077243100.1

112. Phospholipase A2 (phosphatidylethanolamine, n-C18:0) (periplasm)
   H2O + Phosphatidylethanolamine (dioctadecanoyl, n-C18:0) -> 1-Acyl-sn-glycero-3-phosphoethanolamine (n-C18:0) + H+ + Octadecanoate (n-C18:0)  (periplasm)
   Genes: WP_077242696.1

113. Lysophospholipase L1 (2-acylglycerophosphoethanolamine, n-C18:0) (periplasm)
   1-Acyl-sn-glycero-3-phosphoethanolamine (n-C18:0) + H2O -> Sn-Glycero-3-phosphoethanolamine + H+ + Octadecanoate (n-C18:0)  (periplasm)
   Genes: WP_077243100.1

114. Phospholipase A2 (phosphatidylethanolamine, n-C18:1) (periplasm)
   H2O + Phosphatidylethanolamine (dioctadec-11-enoyl, n-C18:1) -> 1-Acyl-sn-glycero-3-phosphoethanolamine (n-C18:1) + H+ + Octadecenoate (n-C18:1)  (periplasm)
   Genes: WP_077242696.1

115. Lysophospholipase L1 (2-acylglycerophosphoethanolamine, n-C18:1) (periplasm)
   1-Acyl-sn-glycero-3-phosphoethanolamine (n-C18:1) + H2O -> Sn-Glycero-3-phosphoethanolamine + H+ + Octadecenoate (n-C18:1)  (periplasm)
   Genes: WP_077243100.1

116. Phospholipase A2 (phosphatidylglycerol, n-C14:0) (periplasm)
   H2O + Phosphatidylglycerol (ditetradecanoyl, n-C14:0) -> 1-Acyl-sn-glycero-3-phosphoglycerol (n-C14:0) + H+ + Tetradecanoate (n-C14:0)  (periplasm)
   Genes: WP_077242696.1

117. Lysophospholipase L1 (2-acylglycerophosphoglycerol, n-C14:0) (periplasm)
   1-Acyl-sn-glycero-3-phosphoglycerol (n-C14:0) + H2O -> Glycerophosphoglycerol + H+ + Tetradecanoate (n-C14:0)  (periplasm)
   Genes: WP_077243100.1